Lysine biosynthesis in Amygdalobacter indicium CHIC02 1186E3-8

Genome GCF_029101565.1 (Clostridia); 2 of 12 orthologous groups present.

- DapA, 4-hydroxy-tetrahydrodipicolinate synthase (COG0329; EC 4.3.3.7): PYS61_RS04545 (WP_315571265.1, 308 aa)
  L-aspartate 4-semialdehyde + pyruvate = (2S,4S)-4-hydroxy-2,3,4,5-tetrahydrodipicolinate + H2O + H(+)
- AbgB, N-acetyldiaminopimelate deacetylase (COG1473; EC 3.5.1.47): PYS61_RS00630 (WP_315571816.1, 400 aa), PYS61_RS01040 (WP_315568400.1, 98 aa), PYS61_RS01080 (WP_315571888.1, 395 aa)
  N-acetyl-(2S,6S)-2,6-diaminopimelate + H2O = (2S,6S)-2,6-diaminopimelate + acetate
Not found in this genome: MetL1 (COG0527), Asd (COG0136), DapB (COG0289), DapD (COG2171), DapF (COG0253), LysA (COG0019), ARO8 (COG1167), LysX (COG0189), Lys2b (COG3320), Saccharopine reductase (COG1748)
